# Valine, leucine and isoleucine degradation - Dermatophilus congolensis
KEGG pathway dco00280
Organism: Dermatophilus congolensis (Prokaryotes > Bacteria > Actinomycetota > Dermatophilus)
Derived from the reference map by orthology, which does not show that the pathway is active here.
Class: Metabolism > Amino acid metabolism

## Propanoyl-CoA metabolism, propanoyl-CoA => succinyl-CoA (module M00741, complete in this genome)
1) Propanoyl-CoA => (S)-Methylmalonyl-CoA. ATP + Propanoyl-CoA + HCO3- <=> ADP + Orthophosphate + (S)-Methylmalonyl-CoA (R01859, EC 6.4.1.3). Catalysed by acetyl-CoA/propionyl-CoA/long-chain acyl-CoA carboxylase, biotin carboxylase, biotin carboxyl carrier protein: cfiB_1 (SAMEA4475696_0772); acetyl-CoA/propionyl-CoA carboxylase carboxyl transferase subunit: accD5_2 (SAMEA4475696_1549); propionyl-CoA/long-chain acyl-CoA carboxylase carboxyl transferase subunit: accD5_1 (SAMEA4475696_0779).
2) (S)-Methylmalonyl-CoA <=> (R)-Methylmalonyl-CoA. (R)-Methylmalonyl-CoA <=> (S)-Methylmalonyl-CoA (R02765, EC 5.1.99.1). Catalysed by methylmalonyl-CoA/ethylmalonyl-CoA epimerase: gloA (SAMEA4475696_0976).
3) (R)-Methylmalonyl-CoA <=> Succinyl-CoA (R00833, EC 5.4.99.2). Catalysed by methylmalonyl-CoA mutase: mutB (SAMEA4475696_0907), mutA (SAMEA4475696_0908).

## Further reactions
  L-Leucine <=> 4-Methyl-2-oxopentanoate. L-Leucine + 2-Oxoglutarate <=> 4-Methyl-2-oxopentanoate + L-Glutamate (R01090, EC 2.6.1.42). Catalysed by branched-chain amino acid aminotransferase: ilvE (SAMEA4475696_1014).
  Enzyme N6-(dihydrolipoyl)lysine => Enzyme N6-(lipoyl)lysine. Enzyme N6-(dihydrolipoyl)lysine + NAD+ <=> Enzyme N6-(lipoyl)lysine + NADH + H+ (R07618, EC 1.8.1.4). Catalysed by dihydrolipoyl dehydrogenase: pdhD (SAMEA4475696_1251), lpd (SAMEA4475696_1979).
  (S)-3-Hydroxyisobutyrate <=> (S)-Methylmalonate semialdehyde. (S)-3-Hydroxyisobutyrate + NAD+ <=> (S)-Methylmalonate semialdehyde + NADH + H+ (R05066, EC 1.1.1.31). Catalysed by 3-hydroxyisobutyrate dehydrogenase: Hgd (SAMEA4475696_0039).
  L-Valine <=> 3-Methyl-2-oxobutanoic acid. L-Valine + 2-Oxoglutarate <=> 3-Methyl-2-oxobutanoic acid + L-Glutamate (R01214, EC 2.6.1.42). Catalysed by branched-chain amino acid aminotransferase: ilvE.
  L-Isoleucine <=> (S)-3-Methyl-2-oxopentanoic acid. L-Isoleucine + 2-Oxoglutarate <=> (S)-3-Methyl-2-oxopentanoic acid + L-Glutamate (R02199, EC 2.6.1.42). Catalysed by branched-chain amino acid aminotransferase: ilvE.
  L-3-Aminoisobutanoate <=> (S)-Methylmalonate semialdehyde. L-3-Aminoisobutanoate + 2-Oxoglutarate <=> (S)-Methylmalonate semialdehyde + L-Glutamate (R04188, EC 2.6.1.22). Catalysed by 4-aminobutyrate aminotransferase / (S)-3-amino-2-methylpropionate transaminase / 5-aminovalerate transaminase: gabT (SAMEA4475696_0860).

## Modules complete in this genome
  Propanoyl-CoA metabolism, propanoyl-CoA => succinyl-CoA (M00741)
